CTP biosynthesis via de novo pathway in Zunongwangia profunda SM-A87

Class: Pyrimidine metabolism. Proteins placed by automatic annotation (unreviewed entries).

Sub-pathway: UDP from UMP (UMPK route)
Step 1 of 1: UMP kinase (EC 2.7.4.22). Genes: pyrH (ZPR_4532, D5BDC7)
  UMP + ATP = UDP + ADP [RHEA:24400]

Sub-pathway: CTP from UDP
Step 2 of 2: CTP synthase (glutamine hydrolyzing) (EC 6.3.4.2). Genes: pyrG (ZPR_2908, D5BGP7)
  UTP + L-glutamine + ATP + H2O = CTP + L-glutamate + ADP + phosphate + 2 H(+) [RHEA:26426]
  L-glutamine + H2O = L-glutamate + NH4(+) [RHEA:15889]
  UTP + NH4(+) + ATP = CTP + ADP + phosphate + 2 H(+) [RHEA:16597]
